Organism: Paenibacillus psychroresistens. Proteins placed by automatic annotation (unreviewed entries).

Member: cytochrome-c oxidase (EC 7.1.1.9). Genes: ctaD (EHS13_30225, A0A6B8RV39)
  4 Fe(II)-[cytochrome c] + O2 + 8 H(+)(in) = 4 Fe(III)-[cytochrome c] + 2 H2O + 4 H(+)(out) [RHEA:11436]
Member: cytochrome-c oxidase (EC 7.1.1.9). Genes: qoxB (EHS13_06985, A0A6B8REQ7)
  4 Fe(II)-[cytochrome c] + O2 + 8 H(+)(in) = 4 Fe(III)-[cytochrome c] + 2 H2O + 4 H(+)(out) [RHEA:11436]
  2 a quinol + O2 = 2 a quinone + 2 H2O [RHEA:55376]

Pathway: oxidative phosphorylation (energy metabolism) in Paenibacillus psychroresistens.
